FAD biosynthesis in Paenibacillus catalpae

Class: Cofactor biosynthesis. Proteins placed by automatic annotation (unreviewed entries).

Sub-pathway: FAD from FMN
Step 1 of 1: FAD synthase (EC 2.7.7.2); riboflavin kinase (EC 2.7.1.26). Genes: SAMN05216378_1026 (A0A1I1UI56)
  FMN + ATP + H(+) = FAD + diphosphate [RHEA:17237]
  riboflavin + ATP = FMN + ADP + H(+) [RHEA:14357]
